A KEGG organism pathway
Organism: Planococcus plakortidis (Prokaryotes > Bacteria > Bacilli > Planococcus)
Genes are placed on KEGG's reference pathway by orthology. The organism may not use every step.

Reaction sequence 1
(1) Chorismate <=> Isochorismate (R01717, EC 5.4.4.2). Catalysed by menaquinone-specific isochorismate synthase: BBI15_01835.
(2) Isochorismate => 2-Succinyl-5-enolpyruvyl-6-hydroxy-3-cyclohexene-1-carboxylate. Isochorismate + 2-Oxoglutarate <=> 2-Succinyl-5-enolpyruvyl-6-hydroxy-3-cyclohexene-1-carboxylate + CO2 (R08165, EC 2.2.1.9). Catalysed by 2-succinyl-5-enolpyruvyl-6-hydroxy-3-cyclohexene-1-carboxylate synthase: BBI15_01840.
(3) 2-Succinyl-5-enolpyruvyl-6-hydroxy-3-cyclohexene-1-carboxylate => (1R,6R)-6-Hydroxy-2-succinylcyclohexa-2,4-diene-1-carboxylate. 2-Succinyl-5-enolpyruvyl-6-hydroxy-3-cyclohexene-1-carboxylate <=> (1R,6R)-6-Hydroxy-2-succinylcyclohexa-2,4-diene-1-carboxylate + Pyruvate (R08166, EC 4.2.99.20). Catalysed by 2-succinyl-6-hydroxy-2,4-cyclohexadiene-1-carboxylate synthase: BBI15_01845.
(4) (1R,6R)-6-Hydroxy-2-succinylcyclohexa-2,4-diene-1-carboxylate => 2-Succinylbenzoate. 2-Succinylbenzoate + H2O <=> (1R,6R)-6-Hydroxy-2-succinylcyclohexa-2,4-diene-1-carboxylate (R04031, EC 4.2.1.113). Catalysed by o-succinylbenzoate synthase: BBI15_01860, BBI15_15660.
(5) 2-Succinylbenzoate => 2-Succinylbenzoyl-CoA. ATP + 2-Succinylbenzoate + CoA <=> AMP + Diphosphate + 2-Succinylbenzoyl-CoA (R04030, EC 6.2.1.26). Catalysed by o-succinylbenzoate---CoA ligase: BBI15_01855.
(6) 2-Succinylbenzoyl-CoA <=> 1,4-Dihydroxy-2-naphthoyl-CoA. 2-Succinylbenzoyl-CoA <=> 1,4-Dihydroxy-2-naphthoyl-CoA + H2O (R07263, EC 4.1.3.36). Catalysed by naphthoate synthase: BBI15_01850.
(7) 1,4-Dihydroxy-2-naphthoyl-CoA => 1,4-Dihydroxy-2-naphthoate. 1,4-Dihydroxy-2-naphthoyl-CoA + H2O <=> 1,4-Dihydroxy-2-naphthoate + CoA (R07262, EC 3.1.2.28). Catalysed by 1,4-dihydroxy-2-naphthoyl-CoA hydrolase: BBI15_13320.
(8) 1,4-Dihydroxy-2-naphthoate + all-trans-Polyprenyl diphosphate => Demethylmenaquinol. all-trans-Polyprenyl diphosphate + 1,4-Dihydroxy-2-naphthoate <=> Demethylmenaquinol + Diphosphate + CO2 (R10757, EC 2.5.1.74). Catalysed by 1,4-dihydroxy-2-naphthoate polyprenyltransferase: BBI15_01830.
(9) Demethylmenaquinol => Menaquinol. Demethylmenaquinol + S-Adenosyl-L-methionine <=> Menaquinol + S-Adenosyl-L-homocysteine (R09736, EC 2.1.1.163). Catalysed by demethylmenaquinone methyltransferase / 2-methoxy-6-polyprenyl-1,4-benzoquinol methylase: BBI15_04725.

Further reactions
- 2-Methoxy-6-all-trans-polyprenyl-1,4-benzoquinol => 5-Methoxy-2-methyl-3-(all-trans-polyprenyl)benzene-1,4-diol. S-Adenosyl-L-methionine + 2-Methoxy-6-all-trans-polyprenyl-1,4-benzoquinol <=> S-Adenosyl-L-homocysteine + 5-Methoxy-2-methyl-3-(all-trans-polyprenyl)benzene-1,4-diol (R09737, EC 2.1.1.201). Catalysed by demethylmenaquinone methyltransferase / 2-methoxy-6-polyprenyl-1,4-benzoquinol methylase: BBI15_04725.
- Phylloquinone => Phylloquinol. Phylloquinone + NADH + H+ <=> Phylloquinol + NAD+ (R03816, EC 1.6.5.2). Catalysed by NAD(P)H dehydrogenase (quinone): BBI15_14025; NAD(P)H dehydrogenase (quinone): BBI15_10380.
- Menaquinone => Menaquinol. Menaquinone + H+ + NADH <=> Menaquinol + NAD+ (R02964, EC 1.6.5.2). Catalysed by NAD(P)H dehydrogenase (quinone): BBI15_14025; NAD(P)H dehydrogenase (quinone): BBI15_10380.
- 2-Polyprenyl-6-methoxy-1,4-benzoquinone + S-Adenosyl-L-methionine <=> 2-Polyprenyl-3-methyl-6-methoxy-1,4-benzoquinone + S-Adenosyl-L-homocysteine (R08774). Catalysed by demethylmenaquinone methyltransferase / 2-methoxy-6-polyprenyl-1,4-benzoquinol methylase: BBI15_04725.

Name of this pathway: Ubiquinone and other terpenoid-quinone biosynthesis - Planococcus plakortidis
KEGG pathway ppla00130
Class: Metabolism > Metabolism of cofactors and vitamins

Modules complete in this genome
- Menaquinone biosynthesis, chorismate (+ polyprenyl-PP) => menaquinol (M00116)
